Chloroalkane and chloroalkene degradation - Psychrobacter cryohalolentis
KEGG pathway pcr00625
Organism: Psychrobacter cryohalolentis (Prokaryotes > Bacteria > other Gammaproteobacteria > Psychrobacter)
The steps and any description are KEGG's general ones. This genome's genes are matched to them by orthology.
Class: Metabolism > Xenobiotics biodegradation and metabolism

Reactions:
  1,2-Dichloroethane => 2-Chloroethanol. 1,2-Dichloroethane + H2O <=> 2-Chloroethanol + Hydrochloric acid (R05284, EC 3.8.1.5). Catalysed by haloalkane dehalogenase: Pcryo_1253.
  Chloroacetaldehyde => Chloroacetic acid. Chloroacetaldehyde + NAD+ + H2O <=> Chloroacetic acid + NADH + H+ (R05286, EC 1.2.1.3). Catalysed by aldehyde dehydrogenase (NAD+): Pcryo_1015.
  Chloroacetic acid => Glycolate. Chloroacetic acid + H2O <=> Glycolate + Hydrochloric acid (R05287, EC 3.8.1.2). Catalysed by 2-haloacid dehalogenase: Pcryo_0968.
  trans-1,3-Dichloropropene => trans-3-Chloro-2-propene-1-ol. trans-1,3-Dichloropropene + H2O <=> trans-3-Chloro-2-propene-1-ol + Hydrochloric acid (R05367, EC 3.8.1.5). Catalysed by haloalkane dehalogenase: Pcryo_1253.
  trans-3-Chloro-2-propene-1-ol => trans-3-Chloroallyl aldehyde. trans-3-Chloro-2-propene-1-ol + NAD+ <=> trans-3-Chloroallyl aldehyde + NADH + H+ (R05233, EC 1.1.1.1). Catalysed by S-(hydroxymethyl)glutathione dehydrogenase / alcohol dehydrogenase: Pcryo_1939.
  trans-3-Chloroallyl aldehyde => trans-3-Chloroacrylic acid. trans-3-Chloroallyl aldehyde + H2O <=> trans-3-Chloroacrylic acid + 2 H+ (R05237, EC 1.2.1.3). Catalysed by aldehyde dehydrogenase (NAD+): Pcryo_1015.
  cis-1,3-Dichloropropene => cis-3-Chloro-2-propene-1-ol. cis-1,3-Dichloropropene + H2O <=> cis-3-Chloro-2-propene-1-ol + Hydrochloric acid (R05368, EC 3.8.1.5). Catalysed by haloalkane dehalogenase: Pcryo_1253.
  cis-3-Chloro-2-propene-1-ol => cis-3-Chloroallyl aldehyde. cis-3-Chloro-2-propene-1-ol + NAD+ <=> cis-3-Chloroallyl aldehyde + NADH + H+ (R05234, EC 1.1.1.1). Catalysed by S-(hydroxymethyl)glutathione dehydrogenase / alcohol dehydrogenase: Pcryo_1939.
  cis-3-Chloroallyl aldehyde => cis-3-Chloroacrylic acid. cis-3-Chloroallyl aldehyde + H2O <=> cis-3-Chloroacrylic acid + 2 H+ (R05238, EC 1.2.1.3). Catalysed by aldehyde dehydrogenase (NAD+): Pcryo_1015.
